Pathway: Glycerolipid metabolism - Pseudomonas tohonis
KEGG pathway ptw00561
Organism: Pseudomonas tohonis (Prokaryotes > Bacteria > other Gammaproteobacteria > Pseudomonas)
Projected from a reference pathway through KEGG orthologs, so not all of it need apply to this organism.
Class: Metabolism > Lipid metabolism

Acylglycerol degradation (module M00098, partly present)
Step 1: Triacylglycerol => 1,2-Diacyl-sn-glycerol. Triacylglycerol + H2O <=> 1,2-Diacyl-sn-glycerol + Fatty acid (R02250, EC 3.1.1.3). Catalysed by triacylglycerol lipase: lip (TUM18999_19340).
Step 2: 1,2-Diacyl-sn-glycerol => 1-Acylglycerol. 1,2-Diacyl-sn-glycerol + H2O <=> 1-Acylglycerol + Fatty acid (R02687, EC 3.1.1.3). Catalysed by triacylglycerol lipase: lip.
Step 3: 1-Acylglycerol => Glycerol. Reaction R01351. No gene is listed for this step.

Further reactions
- sn-Glycerol 3-phosphate => 1-Acyl-sn-glycerol 3-phosphate. sn-Glycerol 3-phosphate + Acyl-CoA <=> 1-Acyl-sn-glycerol 3-phosphate + CoA (R00851, EC 2.3.1.15). Catalysed by glycerol-3-phosphate O-acyltransferase: plsB (TUM18999_47130).
- 1-Acyl-sn-glycerol 3-phosphate => Phosphatidate. Phosphatidate + CoA <=> 1-Acyl-sn-glycerol 3-phosphate + Acyl-CoA (R02241, EC 2.3.1.51). Catalysed by 1-acyl-sn-glycerol-3-phosphate acyltransferase: TUM18999_23740, plsC (TUM18999_41060), lptA_1 (TUM18999_00060).
- Glycerol => sn-Glycerol 3-phosphate. ATP + Glycerol <=> ADP + sn-Glycerol 3-phosphate (R00847, EC 2.7.1.30). Catalysed by glycerol kinase: glpK1 (TUM18999_48150).
- Acyl phosphate + sn-Glycerol 3-phosphate => 1-Acyl-sn-glycerol 3-phosphate. Acyl phosphate + sn-Glycerol 3-phosphate <=> 1-Acyl-sn-glycerol 3-phosphate + Orthophosphate (R12241, EC 2.3.1.275). Catalysed by acyl phosphate:glycerol-3-phosphate acyltransferase: plsY (TUM18999_07390).
- 1,2-Diacyl-sn-glycerol => Phosphatidate. ATP + 1,2-Diacyl-sn-glycerol <=> ADP + Phosphatidate (R02240, EC 2.7.1.107). Catalysed by diacylglycerol kinase (ATP): TUM18999_45820.
- 1,2-Diacyl-sn-glycerol => 1,2-Diacyl-3-alpha-D-glucosyl-sn-glycerol. UDP-glucose + 1,2-Diacyl-sn-glycerol <=> UDP + 1,2-Diacyl-3-alpha-D-glucosyl-sn-glycerol (R10850, EC 2.4.1.337). Catalysed by 1,2-diacylglycerol 3-alpha-glucosyltransferase/glucuronosyltransferase: TUM18999_16300.
- D-Glycerate => 2-Phospho-D-glycerate. D-Glycerate + ATP <=> 2-Phospho-D-glycerate + ADP (R08572, EC 2.7.1.165). Catalysed by glycerate 2-kinase: TUM18999_14870; glycerate 2-kinase: TUM18999_38760.
- Glycerol <=> D-Glyceraldehyde. Glycerol + NADP+ <=> D-Glyceraldehyde + NADPH + H+ (R01041, EC 1.1.1.2). Catalysed by alcohol dehydrogenase (NADP+): TUM18999_35770.
- Acyl-[acyl-carrier protein] => Acyl phosphate. Acyl-[acyl-carrier protein] + Orthophosphate <=> Acyl phosphate + Acyl-carrier protein (R12240, EC 2.3.1.274). Catalysed by phosphate acyltransferase: plsX (TUM18999_18500).
